A KEGG organism pathway
Organism: Marinobacter nanhaiticus (Prokaryotes > Bacteria > other Gammaproteobacteria > Marinobacter)
Genes are placed on KEGG's reference pathway by orthology. The organism may not use every step.
Only part of this genome's gene assignments is listed here.

## Genes
* metH (RE428_25870): 5-methyltetrahydrofolate--homocysteine methyltransferase [K00548; EC 2.1.1.13]

The pathway described above: Cobalamin transport and metabolism - Marinobacter nanhaiticus
KEGG pathway mnk04980
Class: Organismal Systems > Digestive system
